Teichoic acid biosynthesis - Bacillus carboniphilus
KEGG pathway bcao00552
Organism: Bacillus carboniphilus (Prokaryotes > Bacteria > Bacilli > Bacillus)
Projected from a reference pathway through KEGG orthologs, so not all of it need apply to this organism.
Class: Metabolism > Glycan biosynthesis and metabolism

[Reactions]
  di-trans,poly-cis-Undecaprenyl diphosphate => di-trans,poly-cis-Undecaprenyl phosphate. di-trans,poly-cis-Undecaprenyl diphosphate + H2O <=> di-trans,poly-cis-Undecaprenyl phosphate + Orthophosphate (R05627, EC 3.6.1.27). Catalysed by undecaprenyl-diphosphatase: LC087_01500.
  UDP-N-acetyl-D-glucosamine + di-trans,poly-cis-Undecaprenyl phosphate => N-Acetyl-alpha-D-glucosaminyl-diphospho-ditrans,octacis-undecaprenol. UDP-N-acetyl-D-glucosamine + di-trans,poly-cis-Undecaprenyl phosphate <=> N-Acetyl-alpha-D-glucosaminyl-diphospho-ditrans,octacis-undecaprenol + UMP (R12859, EC 2.7.8.33). Catalysed by UDP-GlcNAc:undecaprenyl-phosphate/decaprenyl-phosphate GlcNAc-1-phosphate transferase: LC087_11475, LC087_11695.
  UDP-N-acetyl-alpha-D-glucosamine => UDP-2-acetamido-4-dehydro-2,6-dideoxyglucose. UDP-N-acetyl-alpha-D-glucosamine <=> UDP-2-acetamido-4-dehydro-2,6-dideoxyglucose + H2O (R10266, EC 4.2.1.135). Catalysed by UDP-N-acetylglucosamine 4,6-dehydratase: LC087_11850.
  UDP-D-glucose + 1,2-Diacyl-sn-glycerol => beta-Glc-DAG. UDP-D-glucose + 1,2-Diacyl-sn-glycerol <=> UDP + beta-Glc-DAG (R12898, EC 2.4.1.315). Catalysed by processive 1,2-diacylglycerol beta-glucosyltransferase: LC087_05940.
  UDP-D-glucose + beta-Glc-DAG => Glc2-DAG. UDP-D-glucose + beta-Glc-DAG <=> UDP + Glc2-DAG (R12899, EC 2.4.1.315). Catalysed by processive 1,2-diacylglycerol beta-glucosyltransferase: LC087_05940.
  Phosphatidylglycerol + Glc2-DAG => GroP-Glc2DAG. Phosphatidylglycerol + Glc2-DAG <=> 1,2-Diacyl-sn-glycerol + GroP-Glc2DAG (R12900, EC 2.7.8.20). Catalysed by lipoteichoic acid synthase: LC087_07455.
  Phosphatidylglycerol + GroP-Glc2DAG => Polyglycerolphosphate lipoteichoic acid. n Phosphatidylglycerol + GroP-Glc2DAG <=> n 1,2-Diacyl-sn-glycerol + Polyglycerolphosphate lipoteichoic acid (R12901). Catalysed by lipoteichoic acid synthase: LC087_07455.
  Phosphatidylglycerol + GroP-Gal-Glc-DAG => Polyglycerolphosphate lipoteichoic acid. n Phosphatidylglycerol + GroP-Gal-Glc-DAG <=> n 1,2-Diacyl-sn-glycerol + Polyglycerolphosphate lipoteichoic acid (R12813). Catalysed by lipoteichoic acid synthase: LC087_07455.

[Other genes on the map]
  LC087_11420: LCP family protein [K01005; EC 2.7.8.-]
  LC087_11480: LytR family transcriptional regulator [K01005; EC 2.7.8.-]
  LC087_11485: LCP family protein [K01005; EC 2.7.8.-]
